Organism: Canis familiaris

Inferred computationally, by protein orthology, from the curated human pathway; names of forms and residue numbers follow that pathway's proteins.

Steps, following the curated links (steps without a link are placed after those that make their inputs):

Reaction 1: PON1,3 hydrolyse ATVL to ATV
Inputs: H2O + ATVL
Outputs: ATV + H+
Location: cytosol
Catalyst: PON1,3:2xCa2+ dimers [endoplasmic reticulum membrane], acyl-L-homoserine-lactone lactonohydrolase activity (EC 3.1.1.81)
Where:
  ATVL = atorvastatin lactone [Guide to Pharmacology:2957]
  ATV = atorvastatin [Guide to Pharmacology:2949]
  PON1,3:2xCa2+ dimers = any of PON1:2xCa2+ dimer, PON3:2xCa2+ dimer
  PON1:2xCa2+ dimer = complex of 4 Ca2+, 2 PON1
  PON3:2xCa2+ dimer = complex of 2 PON3, 4 Ca2+
References, PMID: 9414488, 21852972

Reaction 2: SLCO1B1,1B3,2B1-3 transport ATV from extracelluar region to cytosol
Inputs: ATV [extracellular region]
Outputs: ATV [cytosol]
Catalyst: SLCO1B1,1B3,2B1-3 [plasma membrane], secondary active transmembrane transporter activity
Where:
  SLCO1B1,1B3,2B1-3 = any of SLCO1B2(1-691), SLCO2B1-3
References, PMID: 23531488, 21278621, 24799396, 33805706, 10601278, 19785645
Followed by: step 4, step 5, step 3
Leads on, in another pathway, to: HMGCR dimer binds statins

Reaction 3: CYP3A4 monooxygenates ATV to 2-OH-ATV
Inputs: ATV + H+ + O2 + NADPH
Outputs: H2O + NADP+ + 2-OH-ATV
Location: cytosol
Catalyst: Homologues of CYP3A4 [endoplasmic reticulum membrane], monooxygenase activity
Where:
  2-OH-ATV = o-hydroxyatorvastatin [Guide to Pharmacology:6705]
  Homologues of CYP3A4 = any of CYP3A4 (CYP3A26), CYP3A4 (LOC119876349), CYP3A4 (LOC119868939), CYP3A4 (CYP3A12)
References, PMID: 18720283, 15801541

Reaction 4: MRPs transport ATV and its metabolites into bile
Inputs: ATVs [cytosol]
Outputs: ATVs [extracellular region]
Catalyst: ABCB1,ABCC2 [plasma membrane], ABC-type xenobiotic transporter activity (EC 7.6.2.2)
Where:
  ATVs = any of 2-OH-ATVL, 4-OH-ATVL, ATV, ATVL
  2-OH-ATVL = 2-hydroxyatorvastatin lactone
  4-OH-ATVL = 4-hydroxyatorvastatin lactone
  ABCB1,ABCC2 = any of ABCB1, ABCC2
References, PMID: 23562342, 15497697

Reaction 5: CYP3A4 monooxygenates ATV to 4-OH-ATV
Inputs: ATV + H+ + O2 + NADPH
Outputs: H2O + NADP+ + 4-OH-ATV
Location: cytosol
Catalyst: Homologues of CYP3A4 [endoplasmic reticulum membrane], monooxygenase activity
Where:
  4-OH-ATV = p-hydroxyatorvastatin [Guide to Pharmacology:7359]
References, PMID: 18720283, 15801541

Reaction 6: CYP3A4 monooxygenates ATVL to 2-OH-ATVL
Inputs: H+ + ATVL + O2 + NADPH
Outputs: 2-OH-ATVL + H2O + NADP+
Location: cytosol
Catalyst: Homologues of CYP3A4 [endoplasmic reticulum membrane], monooxygenase activity
References, PMID: 34045219, 18720283, 11038166, 15801541

Reaction 7: CYP3A4 monooxygenates ATVL to 4-OH-ATVL
Inputs: H+ + ATVL + O2 + NADPH
Outputs: H2O + NADP+ + 4-OH-ATVL
Location: cytosol
Catalyst: Homologues of CYP3A4 [endoplasmic reticulum membrane], monooxygenase activity
References, PMID: 34045219, 18720283, 11038166, 15801541

Members (10): ABCB1, ABCC2, CYP3A12, CYP3A26, LOC119868939, LOC119876349, PON1, PON3, SLCO1B2, SLCO2B1

These steps make up the pathway: Atorvastatin ADME
Reactome R-CFA-9754706; GO: xenobiotic metabolic process (GO:0006805)

Parent pathway: Drug ADME

References, PMID: 14531725, 12949632, 11693468, 15660968, 20678686, 19785645